AMP biosynthesis via de novo pathway in Micromonospora orduensis

Class: Purine metabolism. Proteins placed by automatic annotation (unreviewed entries).

Sub-pathway: AMP from IMP
Step 1 of 2: adenylosuccinate synthase (EC 6.3.4.4). Genes: purA (FHG89_20995, A0A5C4QJE3), purA (FHG89_07460, A0A5C4QWX0)
  IMP + L-aspartate + GTP = N(6)-(1,2-dicarboxyethyl)-AMP + GDP + phosphate + 2 H(+) [RHEA:15753]
Step 2 of 2: adenylosuccinate lyase (EC 4.3.2.2). Genes: FHG89_21050 (A0A5C4QPV5)
  N(6)-(1,2-dicarboxyethyl)-AMP = fumarate + AMP [RHEA:16853]
  (2S)-2-[5-amino-1-(5-phospho-beta-D-ribosyl)imidazole-4-carboxamido]succinate = 5-amino-1-(5-phospho-beta-D-ribosyl)imidazole-4-carboxamide + fumarate [RHEA:23920]
